# Citrate cycle (TCA cycle) - Cardiobacterium hominis
KEGG pathway chj00020
Organism: Cardiobacterium hominis (Prokaryotes > Bacteria > other Gammaproteobacteria > Cardiobacterium)
Derived from the reference map by orthology, which does not show that the pathway is active here.
Only part of this genome's gene assignments is listed here.
Class: Metabolism > Carbohydrate metabolism

Citrate cycle, second carbon oxidation, 2-oxoglutarate => oxaloacetate (module M00011, complete in this genome):
Step 1: 2-Oxoglutarate + Enzyme N6-(lipoyl)lysine => [Dihydrolipoyllysine-residue succinyltransferase] S-succinyldihydrolipoyllysine. 2-Oxoglutarate + Thiamin diphosphate <=> 3-Carboxy-1-hydroxypropyl-ThPP + CO2 (R00621, EC 1.2.4.2). Catalysed by 2-oxoglutarate dehydrogenase E1 component: sucA (NCTC10426_01389). Then: 3-Carboxy-1-hydroxypropyl-ThPP + Enzyme N6-(lipoyl)lysine <=> [Dihydrolipoyllysine-residue succinyltransferase] S-succinyldihydrolipoyllysine + Thiamin diphosphate (R03316, EC 1.2.4.2). Catalysed by 2-oxoglutarate dehydrogenase E1 component: sucA. Alternatively: 2-Oxoglutarate + Enzyme N6-(lipoyl)lysine <=> [Dihydrolipoyllysine-residue succinyltransferase] S-succinyldihydrolipoyllysine + CO2 (R01700, EC 1.2.4.2). Catalysed by 2-oxoglutarate dehydrogenase E1 component: sucA.
Step 2: [Dihydrolipoyllysine-residue succinyltransferase] S-succinyldihydrolipoyllysine <=> Succinyl-CoA + Enzyme N6-(dihydrolipoyl)lysine. Succinyl-CoA + Enzyme N6-(dihydrolipoyl)lysine <=> CoA + [Dihydrolipoyllysine-residue succinyltransferase] S-succinyldihydrolipoyllysine (R02570, EC 2.3.1.61). Catalysed by 2-oxoglutarate dehydrogenase E2 component (dihydrolipoamide succinyltransferase): sucB (NCTC10426_01390).
Step 3: Enzyme N6-(dihydrolipoyl)lysine <=> Enzyme N6-(lipoyl)lysine. Reaction R07618.
Step 4: Succinyl-CoA <=> Succinate. ATP + Succinate + CoA <=> ADP + Orthophosphate + Succinyl-CoA (R00405, EC 6.2.1.5). Catalysed by succinyl-CoA synthetase alpha subunit: sucD (NCTC10426_00138); succinyl-CoA synthetase beta subunit: sucC (NCTC10426_00137).
Step 5: Succinate <=> Fumarate. Quinone + Succinate <=> Hydroquinone + Fumarate (R02164, EC 1.3.5.1). Catalysed by succinate dehydrogenase flavoprotein subunit: frdA (NCTC10426_01415); succinate dehydrogenase iron-sulfur subunit: frdB (NCTC10426_01416); succinate dehydrogenase subunit C: frdC (NCTC10426_01417); succinate dehydrogenase subunit D: frdD (NCTC10426_01418).
Step 6: Fumarate <=> (S)-Malate. (S)-Malate <=> Fumarate + H2O (R01082, EC 4.2.1.2). Catalysed by fumarate hydratase, class II: fumC (NCTC10426_00266).
Step 7: (S)-Malate <=> Oxaloacetate. (S)-Malate + NAD+ <=> Oxaloacetate + NADH + H+ (R00342, EC 1.1.1.37). Catalysed by malate dehydrogenase: mdh (NCTC10426_00684).

Citrate cycle (TCA cycle, Krebs cycle) (module M00009, partly present):
Step 1: Acetyl-CoA + Oxaloacetate <=> Citrate. Reaction R00351.
Step 2: Citrate <=> Isocitrate. Reaction R01325 then R01900 or R01324.
Step 3: Isocitrate => 2-Oxoglutarate. Isocitrate + NADP+ <=> Oxalosuccinate + NADPH + H+ (R01899, EC 1.1.1.42). Catalysed by isocitrate dehydrogenase: icd (NCTC10426_01759). Then: Oxalosuccinate <=> 2-Oxoglutarate + CO2 (R00268, EC 1.1.1.42). Catalysed by isocitrate dehydrogenase: icd. Alternatively: Isocitrate + NADP+ <=> 2-Oxoglutarate + CO2 + NADPH + H+ (R00267, EC 1.1.1.42). Catalysed by isocitrate dehydrogenase: icd.
Step 4: 2-Oxoglutarate + Enzyme N6-(lipoyl)lysine => [Dihydrolipoyllysine-residue succinyltransferase] S-succinyldihydrolipoyllysine. Reaction R00621 (sucA), as in step 1 of module M00011. Then: Reaction R03316 (sucA), as in step 1 of module M00011. Alternatively: Reaction R01700 (sucA), as in step 1 of module M00011.
Step 5: [Dihydrolipoyllysine-residue succinyltransferase] S-succinyldihydrolipoyllysine <=> Succinyl-CoA + Enzyme N6-(dihydrolipoyl)lysine. Reaction R02570 (sucB), as in step 2 of module M00011.
Step 6: Enzyme N6-(dihydrolipoyl)lysine <=> Enzyme N6-(lipoyl)lysine. Reaction R07618.
Step 7: Succinyl-CoA <=> Succinate. Reaction R00405 (sucD, sucC), as in step 4 of module M00011.
Step 8: Succinate <=> Fumarate. Reaction R02164 (frdA, frdB, frdC, frdD), as in step 5 of module M00011.
Step 9: Fumarate <=> (S)-Malate. Reaction R01082 (fumC), as in step 6 of module M00011.
Step 10: (S)-Malate <=> Oxaloacetate. Reaction R00342 (mdh), as in step 7 of module M00011.

Further reactions:
* Pyruvate + Thiamin diphosphate => 2-(alpha-Hydroxyethyl)thiamine diphosphate. Pyruvate + Thiamin diphosphate <=> 2-(alpha-Hydroxyethyl)thiamine diphosphate + CO2 (R00014, EC 1.2.4.1). Catalysed by pyruvate dehydrogenase E1 component: aceE (NCTC10426_01185).
* 2-(alpha-Hydroxyethyl)thiamine diphosphate + Enzyme N6-(lipoyl)lysine <=> [Dihydrolipoyllysine-residue acetyltransferase] S-acetyldihydrolipoyllysine + Thiamin diphosphate (R03270, EC 1.2.4.1). Catalysed by pyruvate dehydrogenase E1 component: aceE.
* [Dihydrolipoyllysine-residue acetyltransferase] S-acetyldihydrolipoyllysine <=> Acetyl-CoA + Enzyme N6-(dihydrolipoyl)lysine. Acetyl-CoA + Enzyme N6-(dihydrolipoyl)lysine <=> CoA + [Dihydrolipoyllysine-residue acetyltransferase] S-acetyldihydrolipoyllysine (R02569, EC 2.3.1.12). Catalysed by pyruvate dehydrogenase E2 component (dihydrolipoyllysine-residue acetyltransferase): aceF (NCTC10426_01186).
* Oxaloacetate => Phosphoenolpyruvate. ATP + Oxaloacetate <=> ADP + Phosphoenolpyruvate + CO2 (R00341, EC 4.1.1.49). Catalysed by phosphoenolpyruvate carboxykinase (ATP): pckA (NCTC10426_00051).

Modules complete in this genome:
* Citrate cycle, second carbon oxidation, 2-oxoglutarate => oxaloacetate (M00011)
* Gluconeogenesis, oxaloacetate => fructose-6P (M00003)
